Lipopolysaccharide Biosynthesis / Recycling in Candidatus Methylopumilus turicensis
Subsystem of KBase model GCF_000953015.1, a genome-scale metabolic model of Candidatus Methylopumilus turicensis. It holds 10 reactions.
The model file names no subsystems; reactions are grouped by the subsystem or pathway that their identifiers have in BiGG, VMH, KEGG or MetaCyc, so a group may be only a fragment of its pathway.

1. LPS heptose kinase I (LPS core synthesis) (rxn08708_c0)
   ATP + heptosyl-heptosyl-kdo2-lipidA -> ADP + 4 H+ + phospho-heptosyl-heptosyl-kdo2-lipidA  (cytosol)

2. heptosyltransferase III (LPS core synthesis) (rxn08712_c0)
   ADP-L-glycero-D-manno-heptose + phospho-heptosyl-heptosyl-kdo2-lipidA -> ADP + heptosyl-phospho-heptosyl-heptosyl-kdo2-lipidA  (cytosol)

3. LPS heptose kinase II (LPS core synthesis) (rxn08709_c0)
   ATP + heptosyl-phospho-heptosyl-heptosyl-kdo2-lipidA -> ADP + H+ + phospho-heptosyl-phospho-heptosyl-heptosyl-kdo2-lipidA  (cytosol)

4. 3-deoxy-D-manno-octulosonic acid transferase III (LPS core biosynthesis) (rxn08954_c0)
   CMP-KDO + phospho-heptosyl-phospho-heptosyl-heptosyl-kdo2-lipidA -> CMP + H+ + kdo-phospho-heptosyl-phospho-heptosyl-heptosyl-kdo2-lipidA  (cytosol)

5. rhamnosyltransferase I (LPS core biosynthesis) (rxn09225_c0)
   4 H+ + dTDP-rhamnose + kdo-phospho-heptosyl-phospho-heptosyl-heptosyl-kdo2-lipidA -> dTDP + inner core oligosaccharide lipid A  (cytosol)

6. glucosyltransferase I (LPS core synthesis) (rxn08618_c0)
   UDP-glucose + inner core oligosaccharide lipid A -> UDP + 4 H+ + glucosyl-inner core oligosaccharide lipid A  (cytosol)

7. galactosyltransferase I (LPS core synthesis) (rxn08583_c0)
   UDP-glucose + glucosyl-inner core oligosaccharide lipid A -> UDP + galactosyl-glucosyl-inner core oligosaccharide lipid A  (cytosol)

8. glucosyltransferase II (LPS core synthesis) (rxn08619_c0)
   UDP-glucose + galactosyl-glucosyl-inner core oligosaccharide lipid A -> UDP + glucosyl-galactosyl-glucosyl-inner core oligosaccharide lipid A  (cytosol)

9. glucosyltransferase III (LPS core synthesis) (rxn08620_c0)
   UDP-glucose + glucosyl-galactosyl-glucosyl-inner core oligosaccharide lipid A -> UDP + glucosyl-glucosyl-galactosyl-glucosyl-inner core oligosaccharide lipid A  (cytosol)

10. heptosyltransferase IV (LPS core synthesis) (rxn08713_c0)
   ADP-L-glycero-D-manno-heptose + glucosyl-glucosyl-galactosyl-glucosyl-inner core oligosaccharide lipid A -> ADP + core oligosaccharide lipid A  (cytosol)